# Peroxisome - Lederbergia lenta
KEGG pathway blen04146
Organism: Lederbergia lenta (Prokaryotes > Bacteria > Bacilli > Lederbergia)
Genes are placed on KEGG's reference pathway by orthology. The organism may not use every step.
Class: Cellular Processes > Transport and catabolism

[Genes]
* icd (NCTC4824_01399): isocitrate dehydrogenase [K00031; EC 1.1.1.42]
* yngG (NCTC4824_01805): hydroxymethylglutaryl-CoA lyase [K01640; EC 4.1.3.4]
* fadD (NCTC4824_01439): AMP-dependent synthetase/ligase [K01897; EC 6.2.1.3]
* katE_1 (NCTC4824_00614): Catalase related subgroup domain-containing protein [K03781; EC 1.11.1.6]
* katE_2 (NCTC4824_00615): Catalase related subgroup domain-containing protein [K03781; EC 1.11.1.6]
* katX (NCTC4824_01420): major catalase in spores [K03781; EC 1.11.1.6]
* katA (NCTC4824_04067): catalase [K03781; EC 1.11.1.6]
* katE_3 (NCTC4824_04195): catalase 2 [K03781; EC 1.11.1.6]
* sodA (NCTC4824_01692): superoxide dismutase, Fe-Mn family [K04564; EC 1.15.1.1]
* sodC_1 (NCTC4824_00348): superoxide dismutase, Cu-Zn family [K04565; EC 1.15.1.1]
* sodC_2 (NCTC4824_00842): superoxide dismutase, Cu-Zn family [K04565; EC 1.15.1.1]
* sodC_3 (NCTC4824_03265): superoxide dismutase, Cu-Zn family [K04565; EC 1.15.1.1]
